A KEGG organism pathway
Organism: Marinobacterium rhizophilum (Prokaryotes > Bacteria > other Gammaproteobacteria > Marinobacterium)
Derived from the reference map by orthology, which does not show that the pathway is active here.
Only part of this genome's gene assignments is listed here.

Reactions:
* cis-4-Hydroxy-D-proline => 1-Pyrroline-4-hydroxy-2-carboxylate. cis-4-Hydroxy-D-proline + Acceptor <=> 1-Pyrroline-4-hydroxy-2-carboxylate + Reduced acceptor (R11428, EC 1.5.99.-). Catalysed by D-hydroxyproline dehydrogenase: KDW95_07880.
* D-Ornithine <=> 5-Amino-2-oxopentanoic acid. D-Ornithine + 2-Oxo acid <=> 5-Amino-2-oxopentanoic acid + D-Amino acid (R02459, EC 2.6.1.21). Catalysed by D-alanine transaminase: KDW95_13665.
* D-Arginine <=> 5-Guanidino-2-oxopentanoate. D-Arginine + 2-Oxo acid <=> 5-Guanidino-2-oxopentanoate + D-Amino acid (R02924, EC 2.6.1.21). Catalysed by D-alanine transaminase: KDW95_13665.
* L-Alanine <=> D-Alanine (R00401, EC 5.1.1.1). Catalysed by alanine racemase: alr (KDW95_02730).
* D-Alanine <=> Pyruvate. D-Alanine + 2-Oxoglutarate <=> Pyruvate + D-Glutamate (R01148, EC 2.6.1.21). Catalysed by D-alanine transaminase: KDW95_13665.
* D-Alanine => D-Alanyl-D-alanine. ATP + 2 D-Alanine <=> ADP + Orthophosphate + D-Alanyl-D-alanine (R01150, EC 6.3.2.4). Catalysed by D-alanine-D-alanine ligase: KDW95_10830.
* D-Alanine <=> Pyruvate. D-Amino acid + Pyruvate <=> 2-Oxo acid + D-Alanine (R01344, EC 2.6.1.21). Catalysed by D-alanine transaminase: KDW95_13665.
* L-Aspartate <=> D-Aspartate (R00491, EC 5.1.1.13). Catalysed by aspartate racemase: KDW95_03700.
* D-Glutamine => D-Glutamate. D-Glutamine + H2O <=> D-Glutamate + Ammonia (R01579, EC 3.5.1.2). Catalysed by glutaminase: KDW95_07455.
* D-Serine <=> Pyruvate. D-Serine <=> Pyruvate + Ammonia (R00221, EC 4.3.1.18). Catalysed by D-serine dehydratase: KDW95_02705.
* D-Phenylalanine <=> Phenylpyruvate. D-Phenylalanine + 2-Oxoglutarate <=> Phenylpyruvate + D-Glutamate (R01582, EC 2.6.1.21). Catalysed by D-alanine transaminase: KDW95_13665.
* LL-2,6-Diaminoheptanedioate <=> meso-2,6-Diaminoheptanedioate (R02735, EC 5.1.1.7). Catalysed by diaminopimelate epimerase: dapF (KDW95_14900).
* meso-2,6-Diaminoheptanedioate => L-Lysine. meso-2,6-Diaminoheptanedioate <=> L-Lysine + CO2 (R00451, EC 4.1.1.20). Catalysed by diaminopimelate decarboxylase: KDW95_16220.
* D-Lysine => 6-Amino-2-oxohexanoate. D-Lysine + 2-Oxo acid <=> 6-Amino-2-oxohexanoate + D-Amino acid (R02851, EC 2.6.1.21). Catalysed by D-alanine transaminase: KDW95_13665.

The pathway described above: D-Amino acid metabolism - Marinobacterium rhizophilum
KEGG pathway mrz00470
Class: Metabolism > Metabolism of other amino acids
